Organism: Pogonomyrmex barbatus. Proteins placed by automatic annotation (unreviewed entries).

Other members. Genes: LOC105432172 (A0A6I9WS73)

Pathway: 3',5'-cyclic AMP degradation (purine metabolism) in Pogonomyrmex barbatus.
